Phenylpropanoid biosynthesis, initial reactions

Organism: Fragaria vesca
Source: Plant Reactome R-FVE-1119582; GO: coumarin biosynthetic process (GO:0009805)

Inferred computationally, by protein orthology, from the curated rice pathway; names of forms and residue numbers follow that pathway's proteins.

Part of: Secondary metabolism

Steps in order:

Step 1. Phenylalanine ammonia-lyase
Reaction: L-Phe => NH3 + trans-cinnamate
Compartment: cytosol
Catalyst: Homologues of phenylalanine ammonia-lyase (LOC_OS04G43760.1), phenylalanine ammonia-lyase activity (EC 4.3.1.24)
Where:
  L-Phe = L-phenylalanine zwitterion
  trans-cinnamate = trans-cinnamic acid
  Homologues of phenylalanine ammonia-lyase (LOC_OS04G43760.1) = any of mrna23261.1-v1.0-hybrid, mrna09753.1-v1.0-hybrid
Follows, from another pathway: aromatic amino acid transferase (in Phenylalanine biosynthesis I)
Leads to: step 2

Step 2. Trans-cinnamate 4-monooxygenase
Reaction: trans-cinnamate + O2 + NADPH + H+ => H2O + NADP+ + 4-coumarate
Compartment: cytosol
Catalyst: mrna28093.1-v1.0-hybrid, trans-cinnamate 4-monooxygenase activity (EC 1.14.14.91)
Where:
  4-coumarate = trans-4-coumaric acid

Genes (3): mrna09753.1-v1.0-hybrid, mrna23261.1-v1.0-hybrid, mrna28093.1-v1.0-hybrid